# fosphenytoin pharmacodynamics pathway

Organism: Chlorocebus sabaeus
Source: Rat Genome Database Pathway Ontology annotations
Evidence codes: ISO sequence orthology

The pathway of fosphenytoin-target interaction and of the biochemical or physiological responses to drug. Fosphenytoin is a water-soluble phenytoin prodrug used for the treatment of epilepsy. Genetic variations can cause differences in the response of the organism to the drug.

Genes annotated directly: ISO from SMPDB (59):
ABCC8 ABCC9 ADRB1 AGTR1 ATP1A1 ATP1A2 ATP1A3 ATP1A4 ATP1B1 ATP1B2 ATP1B3 ATP1B4 ATP2A2 CACNA1C CACNA1G CACNA1H CACNA2D2 CACNB1 CALM1 CHRM2 DLG1 FXYD2 HCN4 ITPR1 KCNA5
KCND3 KCNE1 KCNE2 KCNH2 KCNIP2 KCNJ11 KCNJ2 KCNJ3 KCNJ4 KCNJ5 KCNJ8 KCNK1 KCNQ1 MYLK PLCB1 PLN PRKACA PRKAR1A RYR2 SCN5A SLC8A1 SNTA1 SNTB1 SNTB2 TNNC1
TNNC2 TNNI1 TNNI2 TNNI3 TNNT1 TNNT2 TNNT3 TPM1 TPM2

Identifier: PW:0002298
Parent terms: is a fosphenytoin drug pathway
